Nucleotide salvage pathway in Lachnospiraceae nov ERR2230057
Subsystem of AGORA2 Lachnospiraceae nov ERR2230057, a genome-scale metabolic model of Lachnospiraceae nov ERR2230057, version 2.01. It holds 3 reactions and 2 genes.
Reactions are grouped by the subsystem they have in other AGORA2 strains.

reaction | equation | compartment | EC | gene rule | PMID
GUAPRT: Guanine Phosphoribosyltransferase | Guanine + 5-Phospho-alpha-D-ribose 1-diphosphate => GMP + Diphosphate | cytoplasm | 2.4.2.22, 2.4.2.7, 2.4.2.8 | ERR2230057.contigs.RAST.CDS.711 | -
HXPRT: Hypoxanthine Phosphoribosyltransferase (Hypoxanthine) | Hypoxanthine + 5-Phospho-alpha-D-ribose 1-diphosphate => IMP + Diphosphate | cytoplasm | 2.4.2.8 | ERR2230057.contigs.RAST.CDS.711 | -
UPPRT: uracil phosphoribosyltransferase | 5-Phospho-alpha-D-ribose 1-diphosphate + uracil => Diphosphate + UMP | cytoplasm | 2.4.2.9 | ERR2230057.contigs.RAST.CDS.797 and unknown gene | -

Genes: ERR2230057.contigs.RAST.CDS.711, ERR2230057.contigs.RAST.CDS.797